N(7)-methylguanine-tRNA biosynthesis in Aminobacterium colombiense DSM 12261

Class: tRNA modification. Proteins placed by automatic annotation (unreviewed entries).

Member: tRNA (guanine(46)-N(7))-methyltransferase (EC 2.1.1.33). Genes: trmB (Amico_1076, D5EF68)
  guanosine(46) in tRNA + S-adenosyl-L-methionine = N(7)-methylguanosine(46) in tRNA + S-adenosyl-L-homocysteine [RHEA:42708]
